AGORA2 Staphylococcus nepalensis ERR2221195: Aminosugar metabolism
Organism: Staphylococcus nepalensis ERR2221195
13 reactions and 16 genes.

reaction | equation | compartment | EC | gene rule | PMID
ACNML: N-Acetylneuraminate lyase | N-acetylneuraminate => N-acetyl-D-mannosamine + Pyruvate | cytosol | 4.1.3.3 | ERR2221195.contigs.RAST.CDS.1917 | -
AMANK: N-Acetyl-D-Mannosamine Kinase | N-acetyl-D-mannosamine + ATP => N-acetyl-D-mannosamine 6-phosphate(2-) + ADP + H+ | cytosol | 2.7.1.60 | ERR2221195.contigs.RAST.CDS.1918 | -
AMANAPEr: N-acetylmannosamine 6-phosphate epimerase | N-acetyl-D-mannosamine 6-phosphate(2-) <=> N-acetyl-D-glucosamine 6-phosphate(2-) | cytosol | 5.1.3.9 | ERR2221195.contigs.RAST.CDS.1920 | -
AGDC: N-Acetylglucosamine-6-Phosphate Deacetylase | N-acetyl-D-glucosamine 6-phosphate(2-) + H2O => Acetate + D-Glucosamine 6-phosphate | cytosol | 3.5.1.25 | ERR2221195.contigs.RAST.CDS.2556 | -
G6PDA: Glucosamine-6-Phosphate Deaminase | D-Glucosamine 6-phosphate + H2O => D-Fructose 6-phosphate + Ammonium | cytosol | 3.5.99.6 | ERR2221195.contigs.RAST.CDS.2417 | -
GF6PTA: Glutamine-Fructose-6-Phosphate Transaminase | D-Fructose 6-phosphate + L-glutamine => D-Glucosamine 6-phosphate + L-glutamate | cytosol | 2.6.1.16 | ERR2221195.contigs.RAST.CDS.469 | -
UAG2EMA: UDP-N-acetyl-D-glucosamine 2-epimerase (Hydrolysis) | H2O + UDP-N-acetyl-alpha-D-glucosamine(2-) <=> N-acetyl-D-mannosamine + H+ + UDP | cytosol | 3.2.1.183, 5.1.3.14, 5.1.3.7 | ERR2221195.contigs.RAST.CDS.2371 or ERR2221195.contigs.RAST.CDS.423 | -
AHEXASE3: Hexosaminidase | N,N-diacetylchitobiose + H2O <=> 2 N-acetyl-D-glucosamine | cytosol | 3.2.1.52 | ERR2221195.contigs.RAST.CDS.1882 | -
UAGDP: UDP-N-Acetylglucosamine Diphosphorylase | N-Acetyl-D-glucosamine 1-phosphate + H+ + UTP => Diphosphate + UDP-N-acetyl-alpha-D-glucosamine(2-) | cytosol | 2.7.7.23 | (ERR2221195.contigs.RAST.CDS.194 and ERR2221195.contigs.RAST.CDS.194) or ERR2221195.contigs.RAST.CDS.267 | -
UAG2E: UDP-N-acetylglucosamine 2-epimerase | UDP-N-acetyl-alpha-D-glucosamine(2-) <=> UDP-N-acetyl-D-mannosamine | cytosol | 5.1.3.14 | ERR2221195.contigs.RAST.CDS.2371 or ERR2221195.contigs.RAST.CDS.423 | -
UACMAMAT: beta-1,4-N-acetylmannosaminyltransferase | UDP-N-acetyl-D-mannosamine + Undecaprenyl diphospho N-acetyl-glucosamine <=> N-Acetyl-beta-D-mannosaminyl-1,4-N-acetyl-D- glucosaminyldiphosphoundecaprenol + H+ + UDP | cytosol | 2.4.1.187 | ERR2221195.contigs.RAST.CDS.2488 | -
UAG4E: UDP-N-Acetylglucosamine 4-Epimerase | UDP-N-acetyl-alpha-D-glucosamine(2-) <=> UDP-N-acetyl-D-galactosamine(2-) | cytosol | 5.1.3.7 | ERR2221195.contigs.RAST.CDS.347 or ERR2221195.contigs.RAST.CDS.2368 | -
UAGCVT_r: UDP-N-acetylglucosamine 1-carboxyvinyltransferase (EC 2.5.1.7) | Phosphoenolpyruvate + UDP-N-acetyl-alpha-D-glucosamine(2-) <=> phosphate + UDP-N-acetyl-3-O-(1-carboxyvinyl)-D-glucosamine | cytosol | 2.5.1.7 | ERR2221195.contigs.RAST.CDS.437 or ERR2221195.contigs.RAST.CDS.412 | -